Solute transport > porins > outer membrane porin (OEP37)
Schrenkiella parvula, MapMan bin assignment (PLAZA 5.0)

Identifier: 24.4.5
Parent bin: Solute transport > porins

Genes assigned to this bin (1):
- Sp4g26050
